Fructose and mannose metabolism in Drosophila simulans
Subsystem of Path2Models BMID000000140272, a genome-scale metabolic model of Drosophila simulans. It holds 18 reactions and 25 genes.
The model assigns no subsystems; reactions are grouped by the KEGG pathway of their KEGG reaction, so a group may be only a fragment of its pathway. Arrows are two-way because the pipeline did not curate directions.

1. D-fructose-1,6-bisphosphate D-glyceraldehyde-3-phosphate-lyase (glycerone-phosphate-forming) (MNXR2184_i), EC 4.1.2.13
   D-fructofuranose 1,6-bisphosphate(4-) ⇌ D-glyceraldehyde 3-phosphate + glycerone phosphate  (intracellular)
   Genes: Dsim_GD18141 or Dsim_GD21278

2. D-glyceraldehyde-3-phosphate aldose-ketose-isomerase (MNXR5115_i), EC 5.3.1.1
   glycerone phosphate ⇌ D-glyceraldehyde 3-phosphate  (intracellular)
   Genes: Dsim_GD17322

3. D-Fructose 1-phosphate D-glyceraldehyde-3-phosphate-lyase (MNXR2185_i), EC 4.1.2.13
   D-glyceraldehyde + glycerone phosphate ⇌ D-fructofuranose 1-phosphate(2-)  (intracellular)
   Genes: Dsim_GD18141 or Dsim_GD21278

4. ATP:D-fructose 1-phosphotransferase (MNXR20480_i), EC 2.7.1.3
   H(+) + ADP + D-fructofuranose 1-phosphate(2-) ⇌ beta-D-fructofuranose + ATP  (intracellular)
   Genes: Dsim_GD12218 or Dsim_GD12219 or Dsim_GD12805 or Dsim_GD14306

5. D-Glucitol:NAD+ 2-oxidoreductase (MNXR55906_i), EC 1.1.1.12, 1.1.1.14, 1.1.1.15, 1.1.1.9
   H(+) + NADH(2-) + beta-D-fructofuranose ⇌ D-glucitol + NAD(+)  (intracellular)
   Genes: Dsim_GD18723 or Dsim_GD19902

6. D-Glucitol:NADP+ 1-oxidoreductase (MNXR14891_i), EC 1.1.1.21
   H(+) + NADPH + alpha-D-glucose ⇌ D-glucitol + NADP(+)  (intracellular)
   Genes: Dsim_GD10303 or Dsim_GD12788 or Dsim_GD12789 or Dsim_GD13308 or Dsim_GD13309

7. GDP-L-fucose:NADP+ 4-oxidoreductase (3,5-epimerizing) (MNXR2597_i), EC 1.1.1.271
   H(+) + GDP-4-dehydro-6-deoxy-alpha-D-mannose(2-) + NADPH ⇌ GDP-beta-L-fucose(2-) + NADP(+)  (intracellular)
   Genes: Dsim_GD25098

8. ATP:D-fructose 6-phosphotransferase (MNXR35952_i), EC 2.7.1.1, 2.7.1.4
   H(+) + ADP + beta-D-fructofuranose 6-phosphate(2-) ⇌ beta-D-fructofuranose + ATP  (intracellular)
   Genes: Dsim_GD21281 or Dsim_GD21282 or Dsim_GD25630

9. Protein-N(pai)-phosphohistidine:sugar N(pai)-phosphotransferase (MNXR59461_i), EC 2.7.1.69
   2 H(+) + Protein histidine + D-fructofuranose 1-phosphate(2-) ⇌ beta-D-fructofuranose + Protein N(pi)-phospho-L-histidine  (intracellular)
   Genes: Dsim_GD12218 or Dsim_GD12219 or Dsim_GD12805 or Dsim_GD14306

10. Protein-N(pai)-phosphohistidine:sugar N(pai)-phosphotransferase (MNXR15097_i), EC 2.7.1.69
   2 H(+) + D-mannopyranose 6-phosphate(2-) + Protein histidine ⇌ D-mannopyranose + Protein N(pi)-phospho-L-histidine  (intracellular)
   Genes: Dsim_GD21281 or Dsim_GD21282 or Dsim_GD25630

11. ATP:D-mannose 6-phosphotransferase (MNXR2949_i), EC 2.7.1.1, 2.7.1.7
   H(+) + D-mannopyranose 6-phosphate(2-) + ADP ⇌ D-mannopyranose + ATP  (intracellular)
   Genes: Dsim_GD21281 or Dsim_GD21282 or Dsim_GD25630

12. ATP:D-fructose-6-phosphate 1-phosphotransferase (MNXR39694_i), EC 2.7.1.11
   H(+) + D-fructofuranose 1,6-bisphosphate(4-) + ADP ⇌ ATP + beta-D-fructofuranose 6-phosphate(2-)  (intracellular)
   Genes: Dsim_GD10715 or Dsim_GD21735

13. D-Fructose-1,6-bisphosphate 1-phosphohydrolase (MNXR39683_i), EC 3.1.3.11
   H2O + D-fructofuranose 1,6-bisphosphate(4-) ⇌ beta-D-fructofuranose 6-phosphate(2-) + phosphate  (intracellular)
   Genes: Dsim_GD21735 or Dsim_GD10715

14. D-mannose-6-phosphate aldose-ketose-isomerase (MNXR35641_i), EC 5.3.1.8
   beta-D-fructofuranose 6-phosphate(2-) ⇌ D-mannopyranose 6-phosphate(2-)  (intracellular)
   Genes: Dsim_GD18644

15. D-mannose 6-phosphate 1,6-phosphomutase (MNXR4351_i), EC 5.4.2.8
   alpha-D-mannose 1-phosphate(2-) ⇌ D-mannopyranose 6-phosphate(2-)  (intracellular)
   Genes: Dsim_GD14386

16. GDP-mannose 4,6-hydro-lyase (GDP-4-dehydro-6-deoxy-D-mannose-forming) (MNXR2783_i), EC 4.2.1.47
   H2O + GDP-4-dehydro-6-deoxy-alpha-D-mannose(2-) ⇌ GDP-alpha-D-mannose  (intracellular)
   Genes: Dsim_GD22672

17. GTP:alpha-D-mannose-1-phosphate guanylyltransferase (MNXR3412_i), EC 2.7.7.13
   H(+) + GTP + alpha-D-mannose 1-phosphate(2-) ⇌ diphosphate(3-) + GDP-alpha-D-mannose  (intracellular)
   Genes: Dsim_GD19749 or Dsim_GD25606

18. GDP:D-mannose-1-phosphate guanylyltransferase (MNXR55693_i), EC 2.7.7.22
   H(+) + GDP-alpha-D-mannose + phosphate ⇌ H(+) + GDP(2-) + alpha-D-mannose 1-phosphate(2-)  (intracellular)
   Genes: Dsim_GD19749 or Dsim_GD25606

Genes: Dsim_GD18141, Dsim_GD21278, Dsim_GD17322, Dsim_GD10715, Dsim_GD21735, Dsim_GD10303, Dsim_GD12788, Dsim_GD12789, Dsim_GD13308, Dsim_GD13309, Dsim_GD18723, Dsim_GD19902, Dsim_GD12218, Dsim_GD12219, Dsim_GD12805, Dsim_GD14306, Dsim_GD21281, Dsim_GD21282, Dsim_GD25630, Dsim_GD18644, Dsim_GD14386, Dsim_GD25098, Dsim_GD22672, Dsim_GD19749, Dsim_GD25606